# C5-Branched dibasic acid metabolism - Microbulbifer sp. THAF38
KEGG pathway mict00660
Organism: Microbulbifer sp. THAF38 (Prokaryotes > Bacteria > other Gammaproteobacteria > Microbulbifer)
Derived from the reference map by orthology, which does not show that the pathway is active here.
Class: Metabolism > Carbohydrate metabolism

## Isoleucine biosynthesis, pyruvate => 2-oxobutanoate (module M00535, partly present)
(1) Pyruvate => (R)-2-Methylmalate. Reaction R07399. No gene is listed for this step.
(2) (R)-2-Methylmalate <=> 2-Methylmaleate. (R)-2-Methylmalate <=> 2-Methylmaleate + H2O (R03896, EC 4.2.1.35). Catalysed by 3-isopropylmalate/(R)-2-methylmalate dehydratase large subunit: leuC (FIU95_14620); 3-isopropylmalate/(R)-2-methylmalate dehydratase small subunit: leuD1 (FIU95_14615).
(3) 2-Methylmaleate <=> D-erythro-3-Methylmalate. 2-Methylmaleate + H2O <=> D-erythro-3-Methylmalate (R03898, EC 4.2.1.35). Catalysed by 3-isopropylmalate/(R)-2-methylmalate dehydratase large subunit: leuC; 3-isopropylmalate/(R)-2-methylmalate dehydratase small subunit: leuD1.
(4) D-erythro-3-Methylmalate <=> 2-Oxobutanoate. 2-Oxobutanoate + CO2 + NADH + H+ <=> D-erythro-3-Methylmalate + NAD+ (R00994, EC 1.1.1.85). Catalysed by 3-isopropylmalate dehydrogenase: leuB (FIU95_14610).

## Further reactions
Pyruvate => (S)-2-Acetolactate. (S)-2-Acetolactate + CO2 <=> 2 Pyruvate (R00226, EC 2.2.1.6). Catalysed by acetolactate synthase I/II/III large subunit: ilvI (FIU95_02780), alsS (FIU95_06035), budB (FIU95_09505), aruI (FIU95_14295); acetolactate synthase I/III small subunit: ilvH (FIU95_02785).
Itaconate <=> Itaconyl-CoA. ATP + Itaconate + CoA <=> ADP + Orthophosphate + Itaconyl-CoA (R02404, EC 6.2.1.5). Catalysed by succinyl-CoA synthetase alpha subunit: sucD (FIU95_15250); succinyl-CoA synthetase beta subunit: sucC (FIU95_15255).
Itaconyl-CoA <=> Itaconate. Succinyl-CoA + Itaconate <=> Succinate + Itaconyl-CoA (R02407, EC 2.8.3.-). Catalysed by itaconate CoA-transferase: cat1 (FIU95_07935).
(3S)-Citramalyl-CoA <=> Pyruvate. (3S)-Citramalyl-CoA <=> Acetyl-CoA + Pyruvate (R00237, EC 4.1.3.25). Catalysed by (S)-citramalyl-CoA lyase: citE1 (FIU95_07930), citE2 (FIU95_13375).
(3S)-Citramalyl-CoA <=> Itaconyl-CoA. (3S)-Citramalyl-CoA <=> Itaconyl-CoA + H2O (R02491, EC 4.2.1.56). Catalysed by itaconyl-CoA hydratase: FIU95_07925.
